# Riboflavin metabolism - Parvicella tangerina
KEGG pathway ptan00740
Organism: Parvicella tangerina (Prokaryotes > Bacteria > Bacteroidota > Parvicella)
The steps and any description are KEGG's general ones. This genome's genes are matched to them by orthology.
Only part of this genome's gene assignments is listed here.
Class: Metabolism > Metabolism of cofactors and vitamins

[Riboflavin biosynthesis, plants and bacteria, GTP => riboflavin/FMN/FAD (module M00125, partly present)]
1) GTP => 2,5-Diamino-6-(5-phospho-D-ribosylamino)pyrimidin-4(3H)-one. GTP + 4 H2O <=> Formate + 2,5-Diamino-6-(5-phospho-D-ribosylamino)pyrimidin-4(3H)-one + 2 Orthophosphate (R00425, EC 3.5.4.25). Catalysed by 3,4-dihydroxy 2-butanone 4-phosphate synthase / GTP cyclohydrolase II: ribBA (CRYO30217_03316).
2) 2,5-Diamino-6-(5-phospho-D-ribosylamino)pyrimidin-4(3H)-one => 5-Amino-6-(5'-phosphoribosylamino)uracil. 2,5-Diamino-6-(5-phospho-D-ribosylamino)pyrimidin-4(3H)-one + H2O <=> 5-Amino-6-(5'-phosphoribosylamino)uracil + Ammonia (R03459, EC 3.5.4.26). Catalysed by diaminohydroxyphosphoribosylaminopyrimidine deaminase / 5-amino-6-(5-phosphoribosylamino)uracil reductase: ribD (CRYO30217_00993).
3) 5-Amino-6-(5'-phosphoribosylamino)uracil => 5-Amino-6-(5'-phospho-D-ribitylamino)uracil. 5-Amino-6-(5'-phospho-D-ribitylamino)uracil + NADP+ <=> 5-Amino-6-(5'-phosphoribosylamino)uracil + NADPH + H+ (R03458, EC 1.1.1.193). Catalysed by diaminohydroxyphosphoribosylaminopyrimidine deaminase / 5-amino-6-(5-phosphoribosylamino)uracil reductase: ribD.
4) 5-Amino-6-(5'-phospho-D-ribitylamino)uracil => 5-Amino-6-(1-D-ribitylamino)uracil. Reaction R07280.
5) New starting compound: D-Ribulose 5-phosphate => L-3,4-Dihydroxybutan-2-one 4-phosphate. D-Ribulose 5-phosphate <=> L-3,4-Dihydroxybutan-2-one 4-phosphate + Formate (R07281, EC 4.1.99.12). Catalysed by 3,4-dihydroxy 2-butanone 4-phosphate synthase / GTP cyclohydrolase II: ribBA.
6) 5-Amino-6-(1-D-ribitylamino)uracil + L-3,4-Dihydroxybutan-2-one 4-phosphate => 6,7-Dimethyl-8-(D-ribityl)lumazine. 5-Amino-6-(1-D-ribitylamino)uracil + L-3,4-Dihydroxybutan-2-one 4-phosphate <=> 6,7-Dimethyl-8-(D-ribityl)lumazine + 2 H2O + Orthophosphate (R04457, EC 2.5.1.78). Catalysed by 6,7-dimethyl-8-ribityllumazine synthase: ribH (CRYO30217_00252).
7) 6,7-Dimethyl-8-(D-ribityl)lumazine => Riboflavin. 2 6,7-Dimethyl-8-(D-ribityl)lumazine <=> Riboflavin + 5-Amino-6-(1-D-ribitylamino)uracil (R00066, EC 2.5.1.9). Catalysed by riboflavin synthase: ribE (CRYO30217_03176).
8) Riboflavin => FMN. ATP + Riboflavin <=> ADP + FMN (R00549, EC 2.7.1.26). Catalysed by riboflavin kinase / FMN adenylyltransferase: ribF (CRYO30217_00066).
9) FMN => FAD. ATP + FMN <=> Diphosphate + FAD (R00161, EC 2.7.7.2). Catalysed by riboflavin kinase / FMN adenylyltransferase: ribF.
